A KEGG organism pathway
Organism: Bradyrhizobium sediminis (Prokaryotes > Bacteria > Alphaproteobacteria > Bradyrhizobium)
Derived from the reference map by orthology, which does not show that the pathway is active here.
Only part of this genome's gene assignments is listed here.

[Reactions]
* Propenoyl-CoA <=> 3-Hydroxypropionyl-CoA. 3-Hydroxypropionyl-CoA <=> Propenoyl-CoA + H2O (R03045, EC 4.2.1.17). Catalysed by enoyl-CoA hydratase: KMZ68_09895.
* 3-Oxopropanoate => Acetyl-CoA. 3-Oxopropanoate + CoA + NAD+ <=> Acetyl-CoA + CO2 + NADH + H+ (R00705, EC 1.2.1.18, 1.2.1.27). Catalysed by malonate-semialdehyde dehydrogenase (acetylating) / methylmalonate-semialdehyde dehydrogenase: KMZ68_11370.
* 3-Oxopropanoate => Acetyl-CoA. 3-Oxopropanoate + CoA + NADP+ <=> Acetyl-CoA + CO2 + NADPH + H+ (R00706, EC 1.2.1.18). Catalysed by malonate-semialdehyde dehydrogenase (acetylating) / methylmalonate-semialdehyde dehydrogenase: KMZ68_11370.
* 3-Oxopropanoate <=> beta-Alanine. L-Alanine + 3-Oxopropanoate <=> Pyruvate + beta-Alanine (R00907, EC 2.6.1.18). Catalysed by beta-alanine--pyruvate transaminase: KMZ68_21935.
* beta-Alanine => Pantothenate. ATP + (R)-Pantoate + beta-Alanine <=> AMP + Diphosphate + Pantothenate (R02473, EC 6.3.2.1). Catalysed by pantoate--beta-alanine ligase: panC (KMZ68_16090).
* 5,6-Dihydrouracil <=> 3-Ureidopropionate. 5,6-Dihydrouracil + H2O <=> 3-Ureidopropionate (R02269, EC 3.5.2.2). Catalysed by dihydropyrimidinase: hydA (KMZ68_10230).
* 3-Aminopropanal => beta-Alanine. 3-Aminopropanal + NAD+ + H2O <=> beta-Alanine + NADH + H+ (R00904, EC 1.2.1.3). Catalysed by aldehyde dehydrogenase (NAD+): KMZ68_09055.
* 4-Aminobutyraldehyde => 4-Aminobutanoate. 4-Aminobutyraldehyde + NAD+ + H2O <=> 4-Aminobutanoate + NADH + H+ (R02549, EC 1.2.1.3). Catalysed by aldehyde dehydrogenase (NAD+): KMZ68_09055.

This pathway is beta-Alanine metabolism - Bradyrhizobium sediminis.
KEGG pathway bsei00410
Class: Metabolism > Metabolism of other amino acids
